Organism: Microvirga tunisiensis. Proteins placed by automatic annotation (unreviewed entries).

Member: lipid IVA 3-deoxy-D-manno-octulosonic acid transferase (EC 2.4.99.12). Genes: FS320_10250 (A0A5N7MFB5)
  lipid IVA (E. coli) + CMP-3-deoxy-beta-D-manno-octulosonate = alpha-Kdo-(2->6)-lipid IVA (E. coli) + CMP + H(+) [RHEA:28066]

Pathway: LPS core biosynthesis (bacterial outer membrane biogenesis) in Microvirga tunisiensis.
